Chorismate biosynthesis in Actinocatenispora sera

Class: Metabolic intermediate biosynthesis. Proteins placed by automatic annotation (unreviewed entries).

Sub-pathway: chorismate from D-erythrose 4-phosphate and phosphoenolpyruvate
Step 1 of 7: 3-deoxy-7-phosphoheptulonate synthase (EC 2.5.1.54). Genes: aroF_1 (Asera_10520, A0A810KV83), aroF_2 (Asera_33140, A0A810L474)
  D-erythrose 4-phosphate + phosphoenolpyruvate + H2O = 7-phospho-2-dehydro-3-deoxy-D-arabino-heptonate + phosphate [RHEA:14717]
Step 2 of 7: 3-dehydroquinate synthase (EC 4.2.3.4). Genes: aroB (Asera_46850, A0A810L5S0)
  7-phospho-2-dehydro-3-deoxy-D-arabino-heptonate = 3-dehydroquinate + phosphate [RHEA:21968]
Step 3 of 7: 3-dehydroquinate dehydratase (EC 4.2.1.10). Genes: aroQ (Asera_46840, A0A810L8B9)
  3-dehydroquinate = 3-dehydroshikimate + H2O [RHEA:21096]
Step 5 of 7: shikimate kinase (EC 2.7.1.71). Genes: aroK (Asera_46860, A0A810L917)
  shikimate + ATP = 3-phosphoshikimate + ADP + H(+) [RHEA:13121]
Step 6 of 7: 3-phosphoshikimate 1-carboxyvinyltransferase (EC 2.5.1.19). Genes: aroA (Asera_15850, A0A810KX36), aroA1 (Asera_30430, A0A810L224), aroA (Asera_47560, A0A810L9A1)
  3-phosphoshikimate + phosphoenolpyruvate = 5-O-(1-carboxyvinyl)-3-phosphoshikimate + phosphate [RHEA:21256]
Step 7 of 7: chorismate synthase (EC 4.2.3.5). Genes: aroC (Asera_46870, A0A810L654)
  5-O-(1-carboxyvinyl)-3-phosphoshikimate = chorismate + phosphate [RHEA:21020]
